# CAMK2G
Organism: Homo sapiens
Modification: phosphorylation
Evidence: text mining, prediction, high-throughput screens or automatic expansion of pathway diagrams; not curated as such by hand; the effect may be indirect
Protein name: Calcium/calmodulin-dependent protein kinase type II subunit gamma

Proteins and sites reported downstream:
- CAMK2G: Thr287 [RLIMS-P; PMID 10745110, 1309602, 15056707, 22456474, 22615928, 22717267, 24062638, 26506362, 9204925, 9694809, 9744891]; Thr306 [RLIMS-P; PMID 16805815, 24875483, 9744891]
- CAMKK1: Ser74 [PhosphoNetworks]; Thr108 [PhosphoNetworks]; Ser458 [PhosphoNetworks]; Ser475 [PhosphoNetworks]
- CASP2: Ser157 [Sparser; PMID 22980457]; Ser164 [Sparser; PMID 22980457]; Ser340 [Sparser; PMID 22980457]
- DLG4: Ser73 [REACH, RLIMS-P; PMID 19081375, 21498811]
- EEF2: Thr57 [Sparser; PMID 7548224]
- ESPL1: Ser1126 [Sparser; PMID 11747808]
- GRIA1: Ser567 [Sparser; PMID 24712994]; Ser836 [Sparser; PMID 19376069]; Thr858 [Sparser; PMID 18045915]; Ser863 [REACH, Sparser; PMID 11640921, 19046328, 19376069, 25381005]; Ser880 [REACH; PMID 26668821]
- GRIA2: Ser880 [REACH; PMID 26668821]
- GRIN2B: Ser1303 [Sparser; PMID 28211672]
- IL6ST: Ser782 [Sparser; PMID 22306348]
- ITPKB: Ser174 [REACH; PMID 35039634]
- MECP2: Ser423 [REACH; PMID 25568644]
- MYLK: Ser815 [REACH; PMID 7985229]
- NOS1: Ser852 [RLIMS-P, Sparser; PMID 12630910, 27885874]
- PEA15: Ser104 [Sparser; PMID 20032303]
- PLN: Ser16 [Sparser; PMID 20685575, 21093451, 21170146, 25688213]; Thr17 [RLIMS-P, Sparser; PMID 20685575, 21093451, 21170146, 24550830, 25688213]
- PPP1R14A: Ser128 [Sparser; PMID 12604330]; Ser130 [REACH; PMID 12604330]
- PRKACA: Thr49 [PhosphoNetworks]; Thr198 [PhosphoNetworks]
- RAF1: Ser338 [RLIMS-P; PMID 22592532]
- RCHY1: Ser155 [RLIMS-P; PMID 17568776]
- RYR2: Ser2808 [RLIMS-P; PMID 22456474]
- SLC6A3: Ser13 [Sparser; PMID 23968642]
- VIM: Ser83 [RLIMS-P, Sparser; PMID 18811945, 24073199]